Cell wall organisation > hemicellulose > arabinogalactan > biosynthesis > beta-1,6-glucuronosyltransferase
Oryza sativa Japonica Group, MapMan bin assignment (MapMan store resource 541)

Identifier: 21.2.5.1.3
Parent bin: Cell wall organisation > hemicellulose > arabinogalactan > biosynthesis

Genes assigned to this bin (1):
- LOC4352919 (beta-glucuronosyltransferase GlcAT14A)
